CRISPR-Cas system in Ignavibacteriales bacterium

Genome GCA_015709675.1 (Other_Bacteria); 6 of 46 orthologous groups present.

- Cas3, CRISPR-Cas type I system-associated endonuclease/helicase Cas3 (COG1203): HRU80_00980 (QOJ27510.1, 722 aa)
- Cas2, CRISPR/Cas system-associated endoribonuclease Cas2 (COG1343): HRU80_00995 (QOJ27513.1, 88 aa)
- Cas4, CRISPR/Cas system-associated exonuclease Cas4, RecB family (COG1468): HRU80_00985 (QOJ27511.1, 160 aa)
- Cas1, CRISPR-Cas system-associated integrase Cas1 (COG1518): HRU80_00990 (QOJ27512.1, 365 aa)
- Cas6, CRISPR/Cas system endoribonuclease Cas6, RAMP superfamily (COG1583): HRU80_00960 (QOJ27506.1, 220 aa)
- Cas7, CRISPR-Cas system type I effector complex subunit Cas7,  RAMP superfamily (COG1857): HRU80_00975 (QOJ27509.1, 313 aa)
Not found in this genome: Csm5 (COG1332), Cmr4 (COG1336), Csm3 (COG1337), Cas10 (COG1353), Cmr1 (COG1367), Csm2 (COG1421), Csx1 (COG1517), Csm4 (COG1567), Cmr6 (COG1604), Cas5 (COG1688), Cmr3 (COG1769), Cas3 (COG2254), Cmr5 (COG3337), Csa3 (COG3415), Cas9 (COG3513), Cas7 (COG3649), Csm6 (COG4006), Cas4 (COG4343), Cas6a (COG5551), Cas10d (COG5930), Cas12a (COG5931), Cas3f (COG5932), Cas5f (COG5933), Cas6e (COG5934), Cas6f (COG5935), Cas7f (COG5936), Cas8a4 (COG5937), Cas8b1 (COG5938), Cas8b2 (COG5939), Cas8b3 (COG5940), Cas8c (COG5941), Cas8e (COG5942), Cas8f (COG5943), Cas8g1 (COG5944), Csb1gr7 (COG5945), Csb5gr5 (COG5946), Csc1gr5 (COG5947), Csc2gr7 (COG5948), Cse2gr11 (COG5949), Csx10gr5 (COG5950)
